Protoheme biosynthesis in Aspergillus novoparasiticus

Class: Porphyrin-containing compound metabolism. Proteins placed by automatic annotation (unreviewed entries).

Sub-pathway: protoheme from protoporphyrin-IX
Step 1 of 1: protoporphyrin ferrochelatase (EC 4.98.1.1). Genes: BDV33DRAFT_166363 (A0A5N6F2I9)
  heme b + 2 H(+) = protoporphyrin IX + Fe(2+) [RHEA:22584]
